# Scf00146.g10490 targets

Organism: Utricularia gibba
Source: PlantRegMap
Method: promoter scan with the factor's binding motif, no further support

Genes with the motif in their promoter (604):
ctg09925.g26572, ctg10821.g26678, ctg13091.g26891, ctg13624.g26942, ctg14824.g27032, ctg19051.g27309, ctg22019.g27462, ctg22098.g27469, ctg25126.g27596, ctg25177.g27602, ctg30019.g27774, ctg62463.g28486, Scf00001.g111, Scf00001.g114, Scf00001.g145, Scf00001.g156, Scf00001.g177, Scf00001.g26, Scf00001.g282, Scf00001.g365, Scf00001.g39, Scf00001.g77, Scf00001.g78, Scf00002.g408, Scf00002.g415,
Scf00002.g434, Scf00002.g573, Scf00003.g641, Scf00004.g748, Scf00004.g798, Scf00004.g821, Scf00004.g829, Scf00004.g854, Scf00004.g855, Scf00005.g1004, Scf00005.g1012, Scf00005.g1050, Scf00005.g1051, Scf00005.g971, Scf00005.g972, Scf00005.g989, Scf00005.g997, Scf00005.g998, Scf00006.g1081, Scf00006.g1141, Scf00006.g1142, Scf00006.g1153, Scf00006.g1167, Scf00006.g1176, Scf00006.g1187,
Scf00007.g1216, Scf00007.g1289, Scf00008.g1381, Scf00008.g1431, Scf00008.g1435, Scf00009.g1549, Scf00010.g1588, Scf00010.g1596, Scf00010.g1603, Scf00010.g1610, Scf00010.g1676, Scf00011.g1723, Scf00011.g1734, Scf00011.g1745, Scf00011.g1746, Scf00011.g1785, Scf00012.g1821, Scf00012.g1822, Scf00012.g1885, Scf00012.g1890, Scf00012.g1931, Scf00013.g1946, Scf00013.g1954, Scf00013.g1999, Scf00013.g2002,
Scf00013.g2034, Scf00013.g2056, Scf00014.g2102, Scf00014.g2122, Scf00015.g2201, Scf00015.g2213, Scf00015.g2257, Scf00015.g2258, Scf00016.g2294, Scf00016.g2295, Scf00016.g2345, Scf00016.g2362, Scf00017.g2466, Scf00017.g2467, Scf00017.g2497, Scf00018.g2524, Scf00018.g2589, Scf00018.g2627, Scf00018.g2628, Scf00018.g2632, Scf00019.g2678, Scf00019.g2716, Scf00019.g2724, Scf00020.g2821, Scf00020.g2823,
Scf00020.g2824, Scf00020.g2825, Scf00021.g2885, Scf00021.g2901, Scf00021.g2902, Scf00021.g2904, Scf00021.g2905, Scf00021.g2913, Scf00021.g2946, Scf00021.g2958, Scf00021.g2965, Scf00022.g3001, Scf00022.g3058, Scf00023.g3084, Scf00023.g3128, Scf00024.g3186, Scf00024.g3214, Scf00025.g3285, Scf00026.g3359, Scf00028.g3543, Scf00028.g3559, Scf00030.g3800, Scf00030.g3801, Scf00031.g3840, Scf00031.g3843,
Scf00031.g3844, Scf00031.g3894, Scf00031.g3907, Scf00034.g4112, Scf00034.g4128, Scf00034.g4148, Scf00034.g4180, Scf00034.g4181, Scf00035.g4207, Scf00035.g4262, Scf00035.g4276, Scf00035.g4277, Scf00036.g4342, Scf00038.g4457, Scf00040.g4627, Scf00040.g4640, Scf00041.g4779, Scf00042.g4868, Scf00043.g4885, Scf00043.g4901, Scf00043.g4902, Scf00044.g4998, Scf00044.g5018, Scf00044.g5020, Scf00046.g5158,
Scf00047.g5250, Scf00049.g5409, Scf00051.g5512, Scf00052.g5625, Scf00052.g5639, Scf00054.g5724, Scf00055.g5800, Scf00055.g5847, Scf00056.g5899, Scf00056.g5913, Scf00056.g5914, Scf00056.g5922, Scf00057.g5958, Scf00058.g6010, Scf00058.g6011, Scf00058.g6049, Scf00058.g6050, Scf00059.g6074, Scf00059.g6084, Scf00059.g6091, Scf00059.g6105, Scf00060.g6178, Scf00060.g6180, Scf00060.g6181, Scf00060.g6182,
Scf00061.g6237, Scf00061.g6238, Scf00061.g6243, Scf00061.g6244, Scf00061.g6250, Scf00061.g6265, Scf00061.g6266, Scf00061.g6283, Scf00062.g6298, Scf00062.g6300, Scf00062.g6350, Scf00064.g6487, Scf00065.g6510, Scf00067.g6600, Scf00068.g6670, Scf00068.g6671, Scf00068.g6689, Scf00068.g6705, Scf00069.g6769, Scf00069.g6777, Scf00072.g6861, Scf00072.g6888, Scf00073.g6940, Scf00073.g6943, Scf00075.g7041,
Scf00076.g7121, Scf00076.g7133, Scf00077.g7185, Scf00077.g7186, Scf00078.g7238, Scf00078.g7245, Scf00078.g7246, Scf00078.g7254, Scf00079.g7269, Scf00081.g7385, Scf00082.g7464, Scf00082.g7516, Scf00082.g7521, Scf00083.g7545, Scf00084.g7586, Scf00087.g7759, Scf00087.g7760, Scf00087.g7775, Scf00089.g7885, Scf00090.g7897, Scf00090.g7912, Scf00092.g8011, Scf00092.g8022, Scf00092.g8024, Scf00095.g8183,
Scf00095.g8210, Scf00095.g8211, Scf00095.g8213, Scf00095.g8227, Scf00096.g8234, Scf00098.g8369, Scf00099.g8399, Scf00101.g8495, Scf00101.g8515, Scf00102.g8546, Scf00102.g8583, Scf00103.g8641, Scf00105.g8718, Scf00107.g8795, Scf00107.g8826, Scf00107.g8827, Scf00107.g8830, Scf00108.g8842, Scf00111.g9002, Scf00111.g9024, Scf00112.g9067, Scf00113.g9096, Scf00115.g9180, Scf00115.g9181, Scf00115.g9223,
Scf00115.g9224, Scf00118.g9364, Scf00118.g9374, Scf00118.g9376, Scf00118.g9377, Scf00120.g9453, Scf00122.g9549, Scf00122.g9550, Scf00123.g9613, Scf00125.g9686, Scf00125.g9700, Scf00126.g9726, Scf00126.g9742, Scf00128.g9829, Scf00129.g9865, Scf00130.g9911, Scf00131.g9955, Scf00132.g9997, Scf00133.g10022, Scf00135.g10121, Scf00137.g10170, Scf00137.g10171, Scf00138.g10209, Scf00139.g10220, Scf00139.g10227,
Scf00140.g10277, Scf00141.g10320, Scf00145.g10423, Scf00145.g10433, Scf00145.g10446, Scf00145.g10447, Scf00146.g10489, Scf00147.g10503, Scf00148.g10555, Scf00148.g10564, Scf00151.g10710, Scf00153.g10767, Scf00154.g10774, Scf00155.g10810, Scf00156.g10883, Scf00156.g10884, Scf00158.g10942, Scf00158.g10964, Scf00161.g11068, Scf00161.g11086, Scf00161.g11088, Scf00162.g11110, Scf00163.g11177, Scf00167.g11295, Scf00167.g11300,
Scf00168.g11344, Scf00169.g11383, Scf00172.g11451, Scf00175.g11545, Scf00175.g11546, Scf00177.g11590, Scf00178.g11622, Scf00186.g11870, Scf00187.g11900, Scf00187.g11912, Scf00190.g12000, Scf00190.g12001, Scf00192.g12061, Scf00193.g12096, Scf00193.g12098, Scf00193.g12099, Scf00193.g12100, Scf00195.g12150, Scf00199.g12305, Scf00200.g12338, Scf00203.g12441, Scf00203.g12451, Scf00204.g12464, Scf00205.g12506, Scf00205.g12507,
Scf00208.g12616, Scf00209.g12624, Scf00212.g12715, Scf00212.g12717, Scf00216.g12867, Scf00216.g12869, Scf00217.g12890, Scf00218.g12948, Scf00221.g13015, Scf00221.g13016, Scf00222.g13035, Scf00222.g13057, Scf00225.g13133, Scf00231.g13309, Scf00233.g13354, Scf00235.g13435, Scf00238.g13502, Scf00240.g13543, Scf00241.g13566, Scf00241.g13567, Scf00244.g13640, Scf00246.g13692, Scf00248.g13735, Scf00248.g13736, Scf00248.g13737,
Scf00249.g13759, Scf00250.g13768, Scf00250.g13783, Scf00250.g13790, Scf00254.g13874, Scf00257.g13958, Scf00257.g13967, Scf00257.g13968, Scf00259.g13993, Scf00260.g14022, Scf00260.g14023, Scf00262.g14086, Scf00265.g14155, Scf00266.g14163, Scf00270.g14284, Scf00271.g14293, Scf00272.g14324, Scf00277.g14462, Scf00278.g14484, Scf00286.g14681, Scf00291.g14794, Scf00293.g14827, Scf00294.g14866, Scf00294.g14867, Scf00297.g14967,
Scf00302.g15054, Scf00305.g15127, Scf00308.g15186, Scf00308.g15195, Scf00313.g15257, Scf00318.g15362, Scf00323.g15477, Scf00323.g15478, Scf00325.g15514, Scf00327.g15558, Scf00331.g15645, Scf00334.g15688, Scf00334.g15697, Scf00334.g15708, Scf00338.g15783, Scf00340.g15824, Scf00341.g15865, Scf00351.g16049, Scf00351.g16056, Scf00351.g16069, Scf00362.g16288, Scf00363.g16306, Scf00368.g16397, Scf00371.g16455, Scf00375.g16521,
Scf00377.g16565, Scf00385.g16724, Scf00386.g16740, Scf00387.g16761, Scf00387.g16762, Scf00390.g16813, Scf00390.g16818, Scf00400.g17007, Scf00400.g17008, Scf00401.g17028, Scf00403.g17060, Scf00406.g17119, Scf00411.g17208, Scf00411.g17213, Scf00412.g17225, Scf00414.g17253, Scf00416.g17299, Scf00416.g17310, Scf00419.g17359, Scf00422.g17396, Scf00425.g17450, Scf00428.g17509, Scf00429.g17516, Scf00432.g17571, Scf00446.g17829,
Scf00448.g17845, Scf00448.g17852, Scf00448.g17853, Scf00449.g17872, Scf00450.g17889, Scf00450.g17891, Scf00450.g17892, Scf00455.g17966, Scf00455.g17972, Scf00455.g17973, Scf00457.g18013, Scf00462.g18089, Scf00465.g18114, Scf00475.g18274, Scf00481.g18358, Scf00481.g18366, Scf00483.g18395, Scf00486.g18463, Scf00487.g18471, Scf00488.g18499, Scf00489.g18533, Scf00490.g18553, Scf00491.g18562, Scf00493.g18564, Scf00499.g18663,
Scf00506.g18768, Scf00509.g18791, Scf00514.g18879, Scf00517.g18926, Scf00519.g18948, Scf00520.g18959, Scf00536.g19151, Scf00536.g19155, Scf00536.g19156, Scf00537.g19170, Scf00538.g19188, Scf00543.g19259, Scf00544.g19272, Scf00555.g19409, Scf00557.g19430, Scf00563.g19489, Scf00570.g19586, Scf00570.g19596, Scf00570.g19601, Scf00578.g19699, Scf00578.g19711, Scf00601.g19955, Scf00601.g19956, Scf00603.g19979, Scf00603.g19992,
Scf00625.g20191, Scf00640.g20350, Scf00648.g20441, Scf00652.g20481, Scf00662.g20589, Scf00669.g20668, Scf00670.g20671, Scf00670.g20673, Scf00671.g20685, Scf00687.g20793, Scf00687.g20807, Scf00690.g20839, Scf00693.g20860, Scf00693.g20863, Scf00698.g20917, Scf00698.g20918, Scf00701.g20951, Scf00703.g20974, Scf00706.g20994, Scf00709.g21026, Scf00709.g21030, Scf00711.g21048, Scf00711.g21055, Scf00718.g21101, Scf00721.g21138,
Scf00721.g21142, Scf00723.g21157, Scf00723.g21158, Scf00735.g21272, Scf00744.g21358, Scf00745.g21366, Scf00749.g21400, Scf00749.g21401, Scf00750.g21409, Scf00758.g21486, Scf00758.g21487, Scf00760.g21500, Scf00788.g21768, Scf00798.g21845, Scf00808.g21934, Scf00819.g22014, Scf00834.g22112, Scf00836.g22119, Scf00840.g22159, Scf00849.g22242, Scf00853.g22277, Scf00854.g22285, Scf00864.g22337, Scf00873.g22405, Scf00888.g22502,
Scf00888.g22503, Scf00915.g22703, Scf00915.g22704, Scf00920.g22724, Scf00920.g22725, Scf00920.g22727, Scf00946.g22872, Scf00947.g22879, Scf00953.g22927, Scf00955.g22942, Scf00963.g22994, Scf00975.g23055, Scf00987.g23134, Scf00994.g23164, Scf01013.g23256, Scf01023.g23312, Scf01026.g23333, Scf01039.g23407, Scf01049.g23456, Scf01049.g23457, Scf01050.g23467, Scf01066.g23559, Scf01086.g23655, Scf01114.g23780, Scf01120.g23802,
Scf01120.g23803, Scf01124.g23825, Scf01140.g23901, Scf01147.g23928, Scf01171.g24033, Scf01171.g24034, Scf01195.g24120, Scf01196.g24126, Scf01214.g24191, Scf01215.g24193, Scf01255.g24313, Scf01266.g24354, Scf01272.g24368, Scf01295.g24428, Scf01296.g24429, Scf01296.g24430, Scf01318.g24498, Scf01324.g24518, Scf01328.g24532, Scf01349.g24588, Scf01438.g24815, Scf01458.g24851, Scf01458.g24853, Scf01491.g24925, Scf01508.g24965,
Scf01520.g24992, Scf01520.g24993, Scf01625.g25149, Scf01631.g25157, Scf01689.g25236, Scf01820.g25389, Scf01866.g25434, Scf01873.g25441, Scf01897.g25469, Scf01897.g25470, Scf01996.g25557, Scf02100.g25644, Scf02151.g25687, Scf02250.g25740, Scf02278.g25752, Scf02383.g25820, Scf02454.g25855, Scf02487.g25884, Scf02531.g25904, Scf02648.g25958, Scf02852.g26036, Scf02918.g26060, Scf03009.g26086, Scf03513.g26239, Scf04126.g26374,
Scf04534.g26488, Scf04534.g26489, Scf04640.g26517, Scf04747.g26550
